Homologous recombination - Marichromatium purpuratum
KEGG pathway mpur03440
Organism: Marichromatium purpuratum (Prokaryotes > Bacteria > other Gammaproteobacteria > Marichromatium)
Genes are placed on KEGG's reference pathway by orthology. The organism may not use every step.
Only part of this genome's gene assignments is listed here.
Class: Genetic Information Processing > Replication and repair

Genes:
MARPU_08010: polynucleotide phosphorylase/polyadenylase [K00962; EC 2.7.7.8]
ruvC (MARPU_14075): Holliday junction resolvase [K01159; EC 3.1.21.10]
MARPU_02145: DNA helicase [K02314; EC 5.6.2.3]
dnaG (MARPU_06225): DNA primase [K02316; EC 2.7.7.101]
MARPU_12695: DNA polymerase I [K02335; EC 2.7.7.7]
MARPU_11850: DNA polymerase III subunit alpha [K02337; EC 2.7.7.7]
MARPU_00010: DNA polymerase III subunit beta [K02338; EC 2.7.7.7]
MARPU_10635: DNA polymerase III subunit chi [K02339; EC 2.7.7.7]
MARPU_00895: DNA polymerase III subunit delta [K02340; EC 2.7.7.7]
MARPU_07705: DNA polymerase III subunit delta' [K02341; EC 2.7.7.7]
MARPU_02615: DNA polymerase III subunit epsilon [K02342; EC 2.7.7.7]
MARPU_14610: DNA polymerase III [K02342; EC 2.7.7.7]
MARPU_04845: DNA polymerase III subunit gamma/tau [K02343; EC 2.7.7.7]
MARPU_05660: single-stranded DNA-binding protein [K03111]
MARPU_12355: single-stranded DNA-binding protein [K03111]
MARPU_13150: DNA topoisomerase [K03169; EC 5.6.2.1]
ruvA (MARPU_14070): Holliday junction DNA helicase RuvA [K03550]
ruvB (MARPU_04710): Holliday junction DNA helicase RuvB [K03551; EC 5.6.2.4]
recA (MARPU_14750): recombinase RecA [K03553]
MARPU_14745: RecX family transcriptional regulator [K03565]
MARPU_08220: exodeoxyribonuclease V subunit alpha [K03581; EC 3.1.11.5]
MARPU_08225: exodeoxyribonuclease V subunit beta [K03582; EC 3.1.11.5]
MARPU_08230: exodeoxyribonuclease V subunit gamma [K03583; EC 3.1.11.5]
MARPU_08870: DNA repair protein RecO [K03584]
MARPU_00015: hypothetical protein [K03629]
MARPU_09875: recombinase [K03631]
MARPU_06290: helicase [K03654; EC 5.6.2.4]
MARPU_12370: ATP-dependent DNA helicase RecQ [K03654; EC 5.6.2.4]
MARPU_03545: ATP-dependent DNA helicase RecG [K03655; EC 5.6.2.4]
uvrD (MARPU_00095): DNA-dependent helicase [K03657; EC 5.6.2.4]
MARPU_00715: primosome assembly protein PriA [K04066; EC 5.6.2.4]
recR (MARPU_04855): recombinase RecR [K06187]
MARPU_11265: ssDNA exonuclease RecJ [K07462; EC 3.1.-.-]
